L-isoleucine biosynthesis in Streptomyces argyrophylli

Class: Amino-acid biosynthesis. Proteins placed by automatic annotation (unreviewed entries).

Sub-pathway: 2-oxobutanoate from pyruvate
Step 1 of 3: (R)-citramalate synthase (EC 2.3.3.21). Genes: HKX69_10030 (A0A6M4PJI6)
  pyruvate + acetyl-CoA + H2O = (3R)-citramalate + CoA + H(+) [RHEA:19045]

Sub-pathway: L-isoleucine from 2-oxobutanoate
Step 1 of 4: acetolactate synthase (EC 2.2.1.6). Genes: ilvN (HKX69_10115, A0A6M4PFU5), HKX69_10120 (A0A6M4PG59)
  2 pyruvate + H(+) = (2S)-2-acetolactate + CO2 [RHEA:25249]
Step 2 of 4: ketol-acid reductoisomerase (NADP(+)) (EC 1.1.1.86); ketol-acid reductoisomerase [NAD(P)(+)] (EC 1.1.1.383). Genes: ilvC (HKX69_10110, A0A6M4PLN3)
  (2R)-2,3-dihydroxy-3-methylbutanoate + NADP(+) = (2S)-2-acetolactate + NADPH + H(+) [RHEA:22068]
  (2R,3R)-2,3-dihydroxy-3-methylpentanoate + NADP(+) = (S)-2-ethyl-2-hydroxy-3-oxobutanoate + NADPH + H(+) [RHEA:13493]
Step 3 of 4: dihydroxy-acid dehydratase (EC 4.2.1.9). Genes: ilvD (HKX69_15110, A0A6M4PHY7)
  (2R)-2,3-dihydroxy-3-methylbutanoate = 3-methyl-2-oxobutanoate + H2O [RHEA:24809]
  (2R,3R)-2,3-dihydroxy-3-methylpentanoate = (S)-3-methyl-2-oxopentanoate + H2O [RHEA:27694]
Step 4 of 4: branched-chain-amino-acid transaminase (EC 2.6.1.42). Genes: HKX69_10060 (A0A6M4PG09)
  L-valine + 2-oxoglutarate = 3-methyl-2-oxobutanoate + L-glutamate [RHEA:24813]
  L-leucine + 2-oxoglutarate = 4-methyl-2-oxopentanoate + L-glutamate [RHEA:18321]
  L-isoleucine + 2-oxoglutarate = (S)-3-methyl-2-oxopentanoate + L-glutamate [RHEA:24801]
